Pathway: Homologous recombination - Catalinimonas niigatensis
KEGG pathway cnq03440
Organism: Catalinimonas niigatensis (Prokaryotes > Bacteria > Bacteroidota > Catalinimonas)
Projected from a reference pathway through KEGG orthologs, so not all of it need apply to this organism.
Only part of this genome's gene assignments is listed here.
Class: Genetic Information Processing > Replication and repair

Homologous recombination (HR) is essential for the accurate repair of DNA double-strand breaks (DSBs), potentially lethal lesions. HR takes place in the late S-G2 phase of the cell cycle and involves the generation of a single-stranded region of DNA, followed by strand invasion, formation of a Holliday junction, DNA synthesis using the intact strand as a template, branch migration and resolution. It is investigated that RecA/Rad51 family proteins play a central role. The breast cancer susceptibility protein Brca2 and the RecQ helicase BLM (Bloom syndrome mutated) are tumor suppressors that maintain genome integrity, at least in part, through HR.

## Genes
pnp (PZB72_06995): polyribonucleotide nucleotidyltransferase [K00962; EC 2.7.7.8]
ruvC (PZB72_19655): crossover junction endodeoxyribonuclease RuvC [K01159; EC 3.1.21.10]
dnaB (PZB72_07185): replicative DNA helicase [K02314; EC 5.6.2.3]
dnaG (PZB72_03210): DNA primase [K02316; EC 2.7.7.101]
polA (PZB72_13045): DNA polymerase I [K02335; EC 2.7.7.7]
dnaE (PZB72_19550): DNA polymerase III subunit alpha [K02337; EC 2.7.7.7]
dnaN (PZB72_20415): DNA polymerase III subunit beta [K02338; EC 2.7.7.7]
holA (PZB72_09110): DNA polymerase III subunit delta [K02340; EC 2.7.7.7]
PZB72_11130: exonuclease domain-containing protein [K02342; EC 2.7.7.7]
dnaX (PZB72_16770): DNA polymerase III subunit gamma/tau [K02343; EC 2.7.7.7]
ssb (PZB72_14065): single-strand DNA-binding protein [K03111]
ssb (PZB72_22830): single-strand DNA-binding protein [K03111]
sbcD (PZB72_22750): DNA repair protein SbcD/Mre11 [K03547]
ruvB (PZB72_17000): holliday junction DNA helicase RuvB [K03551; EC 5.6.2.4]
recA (PZB72_19725): recombination protein RecA [K03553]
recO (PZB72_13240): DNA repair protein RecO (recombination protein O) [K03584]
recN (PZB72_08795): DNA repair protein RecN (Recombination protein N) [K03631]
recG (PZB72_18135): ATP-dependent DNA helicase RecG [K03655; EC 5.6.2.4]
priA (PZB72_06740): primosomal protein N' (replication factor Y) (superfamily II helicase) [K04066; EC 5.6.2.4]
recJ (PZB72_13385): single-stranded-DNA-specific exonuclease [K07462; EC 3.1.-.-]
